# Hormone signaling - Oncorhynchus keta (chum salmon) (part 1 of 2)
KEGG pathway oke04081
Organism: Oncorhynchus keta (chum salmon) (Eukaryotes > Animals > Fishes > other Teleostei)
Derived from the reference map by orthology, which does not show that the pathway is active here.
Class: Environmental Information Processing > Signaling molecules and interaction

[Interactions and regulation (reference wiring, genes placed by orthology)]
  Key: -> activation, -| inhibition, => induced expression, =| repressed expression, --- binding, -+- dissociation, ..> indirect effect, -/- lost interaction, ... state change.
  118361424 [TRH]/118370710 [TRH] -> trhrb group (trhrb, trhr2, 118359473 [TRHR], 118360391 [TRHR], 118364217 [TRHR], 118366522 [TRHR], 118396130 [TRHR])
  trhrb group -> gna11b group (gna11b, gnb5a, gnb5b, gng10, gng12b, gng12a, gng13a, gngt2a, gngt2b, 118358086 [GNAQ], 118387858 [GNAQ], 118391500 [GNAQ], 118392959 [GNAQ], 118363868 [GNA11], 118390019 [GNA11], 127916701 [GNA11], 118358088 [GNA14], 118392960 [GNA14], 118371589 [GNA15], 118390027 [GNA15], 118359802 [GNB1], 118360933 [GNB1], 118388287 [GNB1], 118400004 [GNB1], 118390163 [GNB2], 118391231 [GNB2], 118364245 [GNB3], 118367320 [GNB3], 118397751 [GNB3], 118399047 [GNB3], 118386910 [GNB4], 118401568 [GNB4], 118362825 [GNG2], 118368045 [GNG2], 118385118 [GNG3], 118390363 [GNG3], 118382553 [GNG4], 127911276 [GNG4], 118365675 [GNG5], 118374504 [GNG5], 118384747 [GNG5], 127905944 [GNG5], si:ch211-286b5.5, 127914035 [GNG7], 127916704 [GNG7], 118374879 [GNG8], 118358986 [GNG12], 118374835 [GNG12], 118394491 [GNG12], 127924467 [GNG13], 127926477 [GNG13], 118397723 [GNGT1], 127909948 [GNGT1], 127909949 [GNGT1])
  gna11b group -> 118362179 [PLCB] group (118362179 [PLCB], 118368378 [PLCB], 118369074 [PLCB], 118377104 [PLCB], 118378260 [PLCB], 118386625 [PLCB], 118392239 [PLCB], 118397711 [PLCB], 127915537 [PLCB])
  Urodilatin -> 118364517 [NPR1]/118367575 [NPR1]/118398107 [NPR1]
  118364517 [NPR1]/118367575 [NPR1]/118398107 [NPR1] -> 3',5'-Cyclic GMP
  3',5'-Cyclic GMP -> prkg1b group (prkg1b, 118368484 [PRKG1], 118369715 [PRKG1], 118400205 [PRKG1], 118361806 [PRKG2], 118369645 [PRKG2], 118387011 [PRKG2], 118398382 [PRKG2])
  ghrh -> 118387434 [GHRHR]/118400677 [GHRHR]
  118387434 [GHRHR]/118400677 [GHRHR] -> gnb5a group (gnb5a, gnb5b, gng10, gng12b, gng12a, gng13a, gngt2a, gngt2b, 118359688 [GNAS], 118361343 [GNAS], 118399365 [GNAS], 118401093 [GNAS], 118359802 [GNB1], 118360933 [GNB1], 118388287 [GNB1], 118400004 [GNB1], 118390163 [GNB2], 118391231 [GNB2], 118364245 [GNB3], 118367320 [GNB3], 118397751 [GNB3], 118399047 [GNB3], 118386910 [GNB4], 118401568 [GNB4], 118362825 [GNG2], 118368045 [GNG2], 118385118 [GNG3], 118390363 [GNG3], 118382553 [GNG4], 127911276 [GNG4], 118365675 [GNG5], 118374504 [GNG5], 118384747 [GNG5], 127905944 [GNG5], si:ch211-286b5.5, 127914035 [GNG7], 127916704 [GNG7], 118374879 [GNG8], 118358986 [GNG12], 118374835 [GNG12], 118394491 [GNG12], 127924467 [GNG13], 127926477 [GNG13], 118397723 [GNGT1], 127909948 [GNGT1], 127909949 [GNGT1])
  gnb5a group -> adcy1a group (adcy1a, adcy6a, adcy8, adcy9b, adcy9a, 118394766 [ADCY1], 118402008 [ADCY1], 118373036 [ADCY2], 118378037 [ADCY2], 118364180 [ADCY3], 118367257 [ADCY3], 118386985 [ADCY3], 118366914 [ADCY5], 118386422 [ADCY5], 118359667 [ADCY6], 118360139 [ADCY6], 118360499 [ADCY6], 118362652 [ADCY7], 118365705 [ADCY7], si:ch211-132f19.7)
  adcy1a group -> 3',5'-Cyclic AMP
  3',5'-Cyclic AMP -> prkacaa group (prkacaa, prkacba, prkacbb, 118381223 [PKA], 118384731 [PKA], 118401987 [PKA])
  sst5 group (sst5, 118365853 [SST], 118366017 [SST], 118391993 [SST], 118396912 [SST], 118397020 [SST], 127907569 [SST]) -> sstr1a group (sstr1a, sstr2a, sstr5, 118368107 [SSTR1], 118368642 [SSTR1], 118391879 [SSTR1], 118357536 [SSTR2], 118367599 [SSTR2], 118376397 [SSTR2], 118402662 [SSTR2], 118365649 [SSTR3], 118375268 [SSTR3], 118378397 [SSTR3], 118381284 [SSTR5], 127918208 [SSTR5], 127930342 [SSTR5])
  sstr1a group -> gnb5b group (gnb5a, gnb5b, gng10, gng12b, gng12a, gng13a, gngt2a, gngt2b, 118366383 [GNAI], 118370753 [GNAI], 118372958 [GNAI], 118380924 [GNAI], 118381577 [GNAI], 118388269 [GNAI], 118388549 [GNAI], 118388603 [GNAI], 118395782 [GNAI], 118399830 [GNAI], 118400329 [GNAI], 118401114 [GNAI], 118359743 [GNAO], 118374081 [GNAO], 118393898 [GNAO], 118401275 [GNAO], 118359802 [GNB1], 118360933 [GNB1], 118388287 [GNB1], 118400004 [GNB1], 118390163 [GNB2], 118391231 [GNB2], 118364245 [GNB3], 118367320 [GNB3], 118397751 [GNB3], 118399047 [GNB3], 118386910 [GNB4], 118401568 [GNB4], 118362825 [GNG2], 118368045 [GNG2], 118385118 [GNG3], 118390363 [GNG3], 118382553 [GNG4], 127911276 [GNG4], 118365675 [GNG5], 118374504 [GNG5], 118384747 [GNG5], 127905944 [GNG5], si:ch211-286b5.5, 127914035 [GNG7], 127916704 [GNG7], 118374879 [GNG8], 118358986 [GNG12], 118374835 [GNG12], 118394491 [GNG12], 127924467 [GNG13], 127926477 [GNG13], 118397723 [GNGT1], 127909948 [GNGT1], 127909949 [GNGT1])
  gnb5b group -| adcy1a group
  gnrh3 group (gnrh3, 118376207 [GNRH], 118389554 [GNRH], 127910964 [GNRH]) -> 118364136 [GNRHR] group (118364136 [GNRHR], 118366547 [GNRHR], 118396146 [GNRHR], 118398075 [GNRHR], 118399061 [GNRHR], 118400761 [GNRHR])
  118364136 [GNRHR] group -> gna11b group; gnb5a group
  118360530 [CRH] group (118360530 [CRH], 118383123 [CRH], 118394617 [CRH], 118402144 [CRH], 118387199 [UCN], 118397804 [UCN], 118382020 [UCN2_3], 118388150 [UCN2_3], 127927168 [UCN2_3]) -> crhr1 group (crhr1, 118365165 [CRHR1], 118394823 [CRHR2], 118401948 [CRHR2])
  crhr1 group -> gna11b group; gnb5b group; gnb5a group
  nppc/118373951 [NPPC] -> 118385326 [NPR2]/118387512 [NPR2]/127927435 [NPR2]
  118385326 [NPR2]/118387512 [NPR2]/127927435 [NPR2] -> 3',5'-Cyclic GMP
  L-Noradrenaline/L-Adrenaline -> adra1d group (adra1d, 118358296 [ADRA1A], 118379344 [ADRA1A], 118384849 [ADRA1A], 118387595 [ADRA1A], 118363353 [ADRA1B], 118370392 [ADRA1B], 118375630 [ADRA1B], 118389768 [ADRA1B], 118362918 [ADRA1D]); adra2b group (adra2b, adra2db, 118369916 [ADRA2A], 118372626 [ADRA2A], 118400103 [ADRA2A], 118374925 [ADRA2B], 118385441 [ADRA2B], 118393362 [ADRA2B], 118369298 [ADRA2C], 118375959 [ADRA2C], 118376744 [ADRA2C], 118382151 [ADRA2C], 118385617 [ADRA2C], 118392624 [ADRA2C]); 118376824 [ADRB2] group (118376824 [ADRB2], 118381496 [ADRB2], 118389796 [ADRB2], 118390831 [ADRB2], 118358333 [ADRB3], 118375823 [ADRB3], 118393198 [ADRB3])
  118376824 [ADRB2] group -> gnb5a group; gnb5b group
  adra2b group -> gnb5b group
  adra1d group -> gna11b group
  118364737 [HCRT]/118372175 [HCRT] -> hcrtr2
  hcrtr2 -> gna11b group; gnb5a group
  prlh2 -> prlh2r group (prlh2r, 118357930 [PRLHR], 118375831 [PRLHR], 118388007 [PRLHR], 118391694 [PRLHR], 118393200 [PRLHR], 118395339 [PRLHR], 118397149 [PRLHR])
  prlh2r group -> gna11b group; gnb5b group
  agt -> 118377379 [AGTR1]; agtr2
  agtr2 -> gnb5b group
  gnb5b group -> nos1/118357968 [NOS1]
  118377379 [AGTR1] -> gna11b group
  Dopamine -> drd1b group (drd1b, drd6b, 118378990 [DRD1], 118390854 [DRD1], 127925447 [DRD1], 118361680 [DRD5], 118363398 [DRD5], 118369925 [DRD5], 118389016 [DRD5], 118399810 [DRD5]); drd2a group (drd2a, drd3, 118364328 [DRD2], 118367384 [DRD2], 118386530 [DRD2], 118382487 [DRD3], 118359299 [DRD4], 118366170 [DRD4], 118375397 [DRD4], 118392286 [DRD4], 118396473 [DRD4]); the complex of 118378990 [DRD1] group (drd1b, 118378990 [DRD1], 118390854 [DRD1], 127925447 [DRD1]) + 118364328 [DRD2] group (drd2a, 118364328 [DRD2], 118367384 [DRD2], 118386530 [DRD2])
  drd2a group -> gnb5b group
  drd1b group -> gnb5a group
  118378990 [DRD1] group -> gna11b group
  118378990 [DRD1] group --- 118364328 [DRD2] group
  pmch group (pmch, 118385672 [PMCH], 118388001 [PMCH], 118392476 [PMCH]) -> mchr1b group (mchr1b, 118389405 [MCHR1], 127919381 [MCHR1], 127929939 [MCHR1], 118366521 [MCHR2], 118375802 [MCHR2], 118376068 [MCHR2])
  mchr1b group -> gna11b group; gnb5b group
  118357950 [OXT] group (118357950 [OXT], 118385663 [OXT], 118393476 [OXT], 127922830 [OXT]) -> 118388617 [OXTR] group (118388617 [OXTR], 118389525 [OXTR], 118400337 [OXTR], 118400492 [OXTR])
  118388617 [OXTR] group -> gna11b group
  118385261 [AVP]/118387567 [AVP]/118394261 [AVP] -> 118366186 [AVPR1A] group (118366186 [AVPR1A], 118390345 [AVPR1A], 118392298 [AVPR1A], 118396511 [AVPR1A]); avpr2b.1 group (avpr2b.1, 118360133 [AVPR2], 118370711 [AVPR2], 118388579 [AVPR2], 118399774 [AVPR2], 118400081 [AVPR2], 127919844 [AVPR2], 127926680 [AVPR2])
  avpr2b.1 group -> gna11b group
  118366186 [AVPR1A] group -> gnb5a group
  igf2b/118366328 [IGF1]/118392473 [IGF1] -> igf1ra/118401242 [IGF1R]
  igf1ra/118401242 [IGF1R] -> irs1 group (irs1, 118368784 [IRS1], si:ch211-284e13.4, 118391224 [IRS1], 118391996 [IRS1], 118369199 [IRS2], 118370111 [IRS2], 118370511 [IRS2], 118372756 [IRS2], 118384960 [IRS2], 118392214 [IRS2])
  irs1 group -> pik3cd group (pik3cd, pik3ca, 118379169 [PIK3CA_B_D], 118392345 [PIK3CA_B_D], 118394435 [PIK3CA_B_D], 118402342 [PIK3CA_B_D], zgc:158659, 118385486 [PIK3R1_2_3], 118387445 [PIK3R1_2_3], 118401465 [PIK3R1_2_3], 118402287 [PIK3R1_2_3])
  118390715 [INS]/118391666 [INS]/127913761 [INS] -> 118358912 [INSR] group (118358912 [INSR], 118377063 [INSR], 118394862 [INSR], 118402477 [INSR])
  118358912 [INSR] group -> irs1 group
  118363144 [GCG] group (118363144 [GCG], 118366505 [GCG], 118372281 [GCG], 118386474 [GCG]) -> 118366027 [GCGR] group (118366027 [GCGR], 127925208 [GCGR], 127931958 [GCGR], 127932519 [GCGR])
  118366027 [GCGR] group -> gnb5a group; gna11b group
  penkb group (penkb, penka, pdyn, 118395102 [PENK], 118362135 [PNOC], 118368482 [PNOC], 118376699 [PNOC], 118397919 [PNOC]) -> oprm1 group (oprm1, oprl1, 118367235 [OPRD1], 118371166 [OPRD1], 118399065 [OPRD1], 118361494 [OPRK1], 118383376 [OPRK1], 118371012 [OPRM1], 118378943 [OPRL1])
  oprm1 group -> gna11b group; gnb5b group
  tshba group (tshba, 118388252 [TSHB], 127913051 [TSHB], 118362297 [CGA], 118368504 [CGA], 118395337 [CGA], 127913424 [CGA]) -> 118379038 [TSHR]/118398508 [TSHR]
  118379038 [TSHR]/118398508 [TSHR] -> gnb5a group; gna11b group
  smtlb group (smtlb, smtla, 118365171 [GH], 118384394 [GH]) -> ghrb group (ghrb, ghra, 118358550 [GHR], 118383227 [GHR], 118387496 [GHR])
  ghrb group -> jak2b/118387924 [JAK2]
  jak2b/118387924 [JAK2] -> 118364650 [STAT5B]/118372176 [STAT5B]/118377919 [STAT5B]
  beta-Endorphin -> oprm1 group
  118365872 [IAPP]/118392658 [IAPP] -> calcr group (calcr, 118399000 [CALCR], 118365281 [RAMP2], 118370814 [RAMP2])
  calcr group -> gnb5a group
  118385652 [EPO] -> epor/118365528 [EPOR]
  epor/118365528 [EPOR] -> jak2b/118387924 [JAK2]
  118377689 [GHSR] group (118377689 [GHSR], 118378328 [GHSR], 118380335 [GHSR], 127928118 [GHSR]) -> gnb5a group; gna11b group
  118362297 [CGA] group (118362297 [CGA], 118368504 [CGA], 118395337 [CGA], 127913424 [CGA]) -> fshr
  fshr -> gnb5a group
  lhb group (lhb, 118362297 [CGA], 118368504 [CGA], 118395337 [CGA], 127913424 [CGA]) -> lhcgr/118357698 [LHCGR]/118360918 [LHCGR]
  lhcgr/118357698 [LHCGR]/118360918 [LHCGR] -> gnb5a group; gna11b group
  alpha-Melanotropin/beta-Melanotropin/gamma-Melanotropin -> mc2r group (mc2r, mc3r, 118372449 [MC1R], 118393928 [MC1R], 118360551 [MC3R], 118360487 [MC4R], 118374511 [MC4R], 118395107 [MC4R], 118402532 [MC4R], 118381923 [MC5R])
  mc2r group -> gnb5a group; gnb5b group; gna11b group
  Corticotropin -> mc2r group
  si:ch211-220m17.5/118399758 [GUCA2]/118399759 [GUCA2] -> 118365458 [GUCY2C] group (118365458 [GUCY2C], 118372314 [GUCY2C], 118384592 [GUCY2C], 118402982 [GUCY2C])
  118365458 [GUCY2C] group -> 3',5'-Cyclic GMP
  ccka/cckb/118380496 [CCK] -> cckbra group (cckbra, cckbrb, 118363123 [CCKAR], 118366621 [CCKAR], 118368625 [CCKAR], 118392687 [CCKAR])
  cckbra group -> gna11b group; gng10 group (gnb5a, gnb5b, gng10, gng12b, gng12a, gng13a, gngt2a, gngt2b, 127921912 [GNA12], 118357427 [GNA13], 118368606 [GNA13], 118382664 [GNA13], 118359802 [GNB1], 118360933 [GNB1], 118388287 [GNB1], 118400004 [GNB1], 118390163 [GNB2], 118391231 [GNB2], 118364245 [GNB3], 118367320 [GNB3], 118397751 [GNB3], 118399047 [GNB3], 118386910 [GNB4], 118401568 [GNB4], 118362825 [GNG2], 118368045 [GNG2], 118385118 [GNG3], 118390363 [GNG3], 118382553 [GNG4], 127911276 [GNG4], 118365675 [GNG5], 118374504 [GNG5], 118384747 [GNG5], 127905944 [GNG5], si:ch211-286b5.5, 127914035 [GNG7], 127916704 [GNG7], 118374879 [GNG8], 118358986 [GNG12], 118374835 [GNG12], 118394491 [GNG12], 127924467 [GNG13], 127926477 [GNG13], 118397723 [GNGT1], 127909948 [GNGT1], 127909949 [GNGT1])
  gng10 group -> rhoab group (rhoab, 118359710 [RHOA], 118359752 [RHOA], 118360978 [RHOA], 118381085 [RHOA], 118381086 [RHOA], 118388872 [RHOA], 118399973 [RHOA])
  gip/118402685 [GIP] -> gipr/118397191 [GIPR]
  gipr/118397191 [GIPR] -> gnb5a group
  prl/prl2/118358976 [PRL] -> prlra/prlrb
  prlra/prlrb -> jak2b/118387924 [JAK2]
  jak2b/118387924 [JAK2] -> 118365267 [STAT3] group (118365267 [STAT3], 118370828 [STAT3], 118364650 [STAT5B], 118372176 [STAT5B], 118377919 [STAT5B])
  Triiodothyronine -> 118357642 [THRA] group (118357642 [THRA], 118358974 [THRA], 118367135 [THRA], 118384328 [THRA], 118398029 [THRB], 118399501 [THRB])
  vip/118361655 [VIP]/118365040 [VIP] -> vipr1a group (vipr1a, vipr1b, ghrhr2, 118371033 [VIPR1], 118361697 [VIPR2], 118376317 [VIPR2], 118395204 [VIPR2], 118402157 [VIPR2])
  vipr1a group -> gnb5a group; gnb5b group; gna11b group
  118359352 [CALC] group (118359352 [CALC], 118371434 [CALC], 118372850 [CALC], 118396424 [CALC]) -> calcr/118399000 [CALCR]
  calcr/118399000 [CALCR] -> gnb5a group; gnb5b group; gna11b group
  Triiodothyronine -> itgb3b group (itgb3b, 118374512 [ITGAV], 118380878 [ITGAV], 118365250 [ITGB3], 118384500 [ITGB3])
  itgb3b group -> 118362179 [PLCB] group; 118360026 [SRC] group (118360026 [SRC], 118360730 [SRC], 118388924 [SRC], 118400618 [SRC])
  Thyroxine -> itgb3b group
  Calcitonin gene-related peptide 1/Calcitonin gene-related peptide 2 -> calcr/118399000 [CALCR]
  Estradiol-17beta -> esr1 group (esr1, esr2a, 118362590 [ESR2], 118368223 [ESR2])
  esr1 group -> 118360026 [SRC] group
  118360026 [SRC] group -> pik3cd group
  smad5/smad9/118372838 [SMAD5] -> smad4a group (smad4a, smad4b, smad10a, 118367687 [SMAD4], 118391427 [SMAD4], 118398110 [SMAD4])
  118362847 [PTH] -> pth3r/pth1r/118401950 [PTH1R]
  pth3r/pth1r/118401950 [PTH1R] -> gna11b group; gnb5a group
  adipoqa/adipoqb -> adipor1a/118400409 [ADIPOR]/127926888 [ADIPOR]
  adipor1a/118400409 [ADIPOR]/127926888 [ADIPOR] -> 118388215 [APPL1]/118399935 [APPL1]
  118388215 [APPL1]/118399935 [APPL1] -> 118389281 [STK11]/118395066 [STK11]/118401802 [STK11]
  lepa/118396759 [LEP] -> 118358620 [LEPR]/118393706 [LEPR]
  118358620 [LEPR]/118393706 [LEPR] -> jak2b/118387924 [JAK2]

[Genes]
  pik3cd (118360982): phosphatidylinositol 4,5-bisphosphate 3-kinase catalytic subunit delta isoform isoform X1 [K00922; EC 2.7.1.153]
  118379169: phosphatidylinositol 4,5-bisphosphate 3-kinase catalytic subunit beta isoform-like [K00922; EC 2.7.1.153]
  pik3ca (118391499): phosphatidylinositol 4,5-bisphosphate 3-kinase catalytic subunit alpha isoform isoform X1 [K00922; EC 2.7.1.153]
  118392345: phosphatidylinositol 4,5-bisphosphate 3-kinase catalytic subunit beta isoform [K00922; EC 2.7.1.153]
  118394435: phosphatidylinositol 4,5-bisphosphate 3-kinase catalytic subunit alpha isoform-like [K00922; EC 2.7.1.153]
  118402342: phosphatidylinositol 4,5-bisphosphate 3-kinase catalytic subunit alpha isoform-like [K00922; EC 2.7.1.153]
  zgc:158659 (127906907): phosphatidylinositol 4,5-bisphosphate 3-kinase catalytic subunit alpha isoform [K00922; EC 2.7.1.153]
  dio1 (118387223): type I iodothyronine deiodinase [K01562; EC 1.21.99.4]
  118385486: phosphatidylinositol 3-kinase regulatory subunit alpha-like isoform X3 [K02649]
  118387445: phosphatidylinositol 3-kinase regulatory subunit alpha isoform X3 [K02649]
  118401465: phosphatidylinositol 3-kinase regulatory subunit gamma-like [K02649]
  118402287: phosphatidylinositol 3-kinase regulatory subunit gamma-like [K02649]
  118358296: alpha-1A adrenergic receptor-like [K04135]
  118379344: alpha-1A adrenergic receptor-like [K04135]
  118384849: alpha-1A adrenergic receptor-like [K04135]
  118387595: alpha-1A adrenergic receptor-like [K04135]
  118363353: alpha-1A adrenergic receptor-like [K04136]
  118370392: alpha-1A adrenergic receptor-like [K04136]
  118375630: alpha-1A adrenergic receptor-like isoform X1 [K04136]
  118389768: alpha-1A adrenergic receptor-like [K04136]
  118362918: alpha-1D adrenergic receptor-like [K04137]
  adra1d (118395361): alpha-1D adrenergic receptor [K04137]
  118369916: alpha-2A adrenergic receptor-like [K04138]
  118372626: alpha-2A adrenergic receptor [K04138]
  118400103: alpha-2A adrenergic receptor-like [K04138]
  adra2b (118371720): alpha-2B adrenergic receptor [K04139]
  118374925: alpha-2B adrenergic receptor-like [K04139]
  118385441: alpha-2B adrenergic receptor [K04139]
  118393362: alpha-2B adrenergic receptor-like [K04139]
  118369298: alpha-2 adrenergic receptor-like [K04140]
  118375959: alpha-2Db adrenergic receptor-like [K04140]
  118376744: alpha-2Db adrenergic receptor-like [K04140]
  118382151: alpha-2C adrenergic receptor-like [K04140]
  118385617: alpha-2Db adrenergic receptor-like [K04140]
  adra2db (118390786): alpha-2Db adrenergic receptor [K04140]
  118392624: alpha-2 adrenergic receptor-like [K04140]
  118376824: beta-2 adrenergic receptor-like [K04142]
  118381496: beta-2 adrenergic receptor [K04142]
  118389796: beta-2 adrenergic receptor-like [K04142]
  118390831: beta-2 adrenergic receptor isoform X1 [K04142]
  118358333: beta-1 adrenergic receptor-like isoform X1 [K04143]
  118375823: beta-3 adrenergic receptor-like [K04143]
  118393198: beta-1 adrenergic receptor-like isoform X1 [K04143]
  118378990: D(1) dopamine receptor-like [K04144]
  drd1b (118389803): dopamine receptor D1b [K04144]
  118390854: D(1)-like dopamine receptor [K04144]
  127925447: D(1) dopamine receptor-like [K04144]
  118364328: D(2) dopamine receptor A-like [K04145]
  118367384: D(2) dopamine receptor A-like [K04145]
  118386530: D(2)-like dopamine receptor [K04145]
  drd2a (118397082): dopamine receptor D2a isoform X3 [K04145]
  drd3 (118373642): D(3) dopamine receptor [K04146]
  118382487: D(3) dopamine receptor-like [K04146]
  118359299: D(4) dopamine receptor-like [K04147]
  118366170: D(4) dopamine receptor-like isoform X1 [K04147]
  118375397: D(4) dopamine receptor-like [K04147]
  118392286: D(4) dopamine receptor-like isoform X1 [K04147]
  118396473: D(4) dopamine receptor-like [K04147]
  118377379: type-1 angiotensin II receptor-like [K04166]
  agtr2 (118390253): type-2 angiotensin II receptor isoform X2 [K04167]
  118363123: cholecystokinin receptor-like [K04194]
  118366621: cholecystokinin receptor-like [K04194]
  118368625: cholecystokinin receptor type A [K04194]
  cckbra (118370319): cholecystokinin receptor-like [K04194]
  cckbrb (118385825): cholecystokinin receptor [K04194]
  118392687: cholecystokinin receptor type A-like isoform X1 [K04194]
  118372449: melanocyte-stimulating hormone receptor-like [K04199]
  118393928: melanocyte-stimulating hormone receptor-like [K04199]
  mc2r (118383552): adrenocorticotropic hormone receptor [K04200]
  mc3r (118359470): LOW QUALITY PROTEIN: melanocortin receptor 3 [K04201]
  118360551: melanocortin receptor 3-like [K04201]
  118360487: melanocortin receptor 4-like [K04202]
  118374511: melanocortin receptor 4-like [K04202]
  118395107: melanocortin receptor 4-like [K04202]
  118402532: melanocortin receptor 4-like [K04202]
  118381923: melanocortin receptor 5-like [K04203]
  118367235: delta-type opioid receptor [K04213]
  118371166: delta-type opioid receptor-like [K04213]
  118399065: delta-type opioid receptor-like [K04213]
  118361494: delta-type opioid receptor-like [K04214]
  118383376: delta-type opioid receptor-like [K04214]
  118371012: delta-type opioid receptor-like [K04215]
  oprm1 (118402629): mu-type opioid receptor isoform X1 [K04215]
  118378943: nociceptin receptor-like [K04216]
  oprl1 (118396201): nociceptin receptor [K04216]
  sstr1a (118362743): somatostatin receptor type 1 [K04217]
  118368107: somatostatin receptor type 1-like [K04217]
  118368642: somatostatin receptor type 1-like [K04217]
  118391879: somatostatin receptor type 1-like [K04217]
  118357536: somatostatin receptor type 2 [K04218]
  sstr2a (118367569): somatostatin receptor type 2 [K04218]
  118367599: somatostatin receptor type 5-like [K04218]
  118376397: somatostatin receptor type 2-like isoform X1 [K04218]
  118402662: somatostatin receptor type 2-like [K04218]
  118365649: somatostatin receptor type 5-like [K04219]
  118375268: somatostatin receptor type 5-like [K04219]
  118378397: somatostatin receptor type 5-like [K04219]
  sstr5 (118377159): somatostatin receptor type 5 [K04221]
  118381284: LOW QUALITY PROTEIN: somatostatin receptor type 5-like [K04221]
  127918208: somatostatin receptor type 5-like isoform X1 [K04221]
  127930342: somatostatin receptor type 5-like [K04221]
  118366186: arg8-vasotocin receptor-like [K04226]
  118390345: arg8-vasotocin receptor-like [K04226]
  118392298: arg8-vasotocin receptor-like isoform X1 [K04226]
  118396511: arg8-vasotocin receptor-like isoform X1 [K04226]
  118360133: LOW QUALITY PROTEIN: vasopressin V2 receptor-like [K04228]
  118370711: vasopressin V2 receptor-like [K04228]
  118388579: oxytocin receptor-like [K04228]
  avpr2b.1 (118389456): vasopressin V2 receptor [K04228]
  118399774: vasopressin V2 receptor-like [K04228]
  118400081: vasopressin V2 receptor-like [K04228]
  127919844: arg8-vasotocin receptor-like [K04228]
  127926680: arg8-vasotocin receptor-like [K04228]
  118388617: isotocin receptor-like [K04229]
  118389525: isotocin receptor-like [K04229]
  118400337: isotocin receptor-like [K04229]
  118400492: isotocin receptor-like [K04229]
  hcrtr2 (118402769): orexin receptor type 2 [K04239]
  fshr (118357459): follicle-stimulating hormone receptor isoform X1 [K04247]
  118357698: lutropin-choriogonadotropic hormone receptor-like [K04248]
  118360918: lutropin-choriogonadotropic hormone receptor-like [K04248]
  lhcgr (118402811): lutropin-choriogonadotropic hormone receptor isoform X1 [K04248]
  118379038: thyrotropin receptor-like [K04249]
  118398508: thyrotropin receptor [K04249]
  118364136: gonadotropin-releasing hormone II receptor-like [K04280]
  118366547: gonadotropin-releasing hormone II receptor-like [K04280]
  118396146: gonadotropin-releasing hormone II receptor-like [K04280]
  118398075: gonadotropin-releasing hormone II receptor [K04280]
  118399061: gonadotropin-releasing hormone II receptor-like [K04280]
  118400761: gonadotropin-releasing hormone II receptor-like [K04280]
  118359473: thyrotropin-releasing hormone receptor-like [K04282]
  118360391: thyrotropin-releasing hormone receptor-like [K04282]
  118364217: thyrotropin-releasing hormone receptor-like [K04282]
  118366522: thyrotropin-releasing hormone receptor-like [K04282]
  118396130: thyrotropin-releasing hormone receptor-like [K04282]
  trhrb (118399021): thyrotropin-releasing hormone receptor b [K04282]
  trhr2 (118401310): thyrotropin releasing hormone receptor 2 [K04282]
  118377689: growth hormone secretagogue receptor type 1-like isoform X1 [K04284]
  118378328: growth hormone secretagogue receptor type 1-like [K04284]
  118380335: growth hormone secretagogue receptor type 1-like isoform X1 [K04284]
  127928118: growth hormone secretagogue receptor type 1-like [K04284]
  118357930: prolactin-releasing peptide receptor-like [K04314]
  prlh2r (118362013): prolactin releasing hormone 2 receptor [K04314]
  118375831: prolactin-releasing peptide receptor-like [K04314]
  118388007: prolactin-releasing peptide receptor-like isoform X1 [K04314]
  118391694: prolactin-releasing peptide receptor-like [K04314]
  118393200: prolactin-releasing peptide receptor-like [K04314]
  118395339: prolactin-releasing peptide receptor-like [K04314]
  118397149: prolactin-releasing peptide receptor-like [K04314]
  mchr1b (118365575): melanin-concentrating hormone receptor 1 [K04320]
  118389405: melanin-concentrating hormone receptor 1-like [K04320]
  127919381: melanin-concentrating hormone receptor 1-like [K04320]
  127929939: melanin-concentrating hormone receptor 1-like [K04320]
  prkacaa (118374464): protein kinase, cAMP-dependent, catalytic, alpha, genome duplicate a [K04345; EC 2.7.11.11]
  118381223: cAMP-dependent protein kinase catalytic subunit alpha-like [K04345; EC 2.7.11.11]
  118384731: cAMP-dependent protein kinase catalytic subunit alpha [K04345; EC 2.7.11.11]
  prkacba (118386773): protein kinase, cAMP-dependent, catalytic, beta a isoform X1 [K04345; EC 2.7.11.11]
  prkacbb (118394782): protein kinase, cAMP-dependent, catalytic, beta b [K04345; EC 2.7.11.11]
  118401987: cAMP-dependent protein kinase catalytic subunit beta isoform X1 [K04345; EC 2.7.11.11]
  127921912: LOW QUALITY PROTEIN: guanine nucleotide-binding protein subunit alpha-12-like [K04346]
  118358986: guanine nucleotide-binding protein G(I)/G(S)/G(O) subunit gamma-12-like [K04347]
  118374835: guanine nucleotide-binding protein G(I)/G(S)/G(O) subunit gamma-12-like [K04347]
  gng12b (118393174): guanine nucleotide-binding protein G(I)/G(S)/G(O) subunit gamma-12 [K04347]
  118394491: guanine nucleotide-binding protein G(I)/G(S)/G(O) subunit gamma-12-like [K04347]
  gng12a (118402392): guanine nucleotide-binding protein G(I)/G(S)/G(O) subunit gamma-12a [K04347]
  118387924: tyrosine-protein kinase JAK2-like isoform X1 [K04447; EC 2.7.10.2]
